Organism: Nyctiprogne leucopyga. Proteins placed by automatic annotation (unreviewed entries).

Sub-pathway: (R)-lactate from methylglyoxal
Step 1 of 2: lactoylglutathione lyase (EC 4.4.1.5). Genes: Glo1 (NYCLEU_R06804, A0A7L4CGM5)
  (R)-S-lactoylglutathione = methylglyoxal + glutathione [RHEA:19069]

Pathway: methylglyoxal degradation (secondary metabolite metabolism) in Nyctiprogne leucopyga.
